Methylglyoxal degradation in Leucocoprinus leucothites

Class: Secondary metabolite metabolism. Proteins placed by automatic annotation (unreviewed entries).

Sub-pathway: (R)-lactate from methylglyoxal
Step 1 of 2: lactoylglutathione lyase (EC 4.4.1.5). Genes: D9756_010426 (A0A8H5CRL7)
  (R)-S-lactoylglutathione = methylglyoxal + glutathione [RHEA:19069]
Step 2 of 2: hydroxyacylglutathione hydrolase (EC 3.1.2.6). Genes: D9756_001713 (A0A8H5LIL0)
  an S-(2-hydroxyacyl)glutathione + H2O = a 2-hydroxy carboxylate + glutathione + H(+) [RHEA:21864]
